Sphingolipid metabolism - Bombus impatiens (common eastern bumble bee)
KEGG pathway bim00600
Organism: Bombus impatiens (common eastern bumble bee) (Eukaryotes > Animals > Insects > Hymenoptera)
Projected from a reference pathway through KEGG orthologs, so not all of it need apply to this organism.
Class: Metabolism > Lipid metabolism

## Sphingosine biosynthesis (module M00099, complete in this genome)
1) Palmitoyl-CoA => 3-Dehydrosphinganine. Palmitoyl-CoA + L-Serine <=> 3-Dehydrosphinganine + CoA + CO2 (R01281, EC 2.3.1.50). Catalysed by serine palmitoyltransferase: Spt-I (100742141), lace (100746496).
2) 3-Dehydrosphinganine => Sphinganine. Sphinganine + NADP+ <=> 3-Dehydrosphinganine + NADPH + H+ (R02978, EC 1.1.1.102). Catalysed by 3-dehydrosphinganine reductase: Kdsr (100741386).
3) Sphinganine => Dihydroceramide. Acyl-CoA + Sphinganine <=> CoA + Dihydroceramide (R06517, EC 2.3.1.291). Catalysed by sphingoid base N-palmitoyltransferase: schlank (100742830).
4) Dihydroceramide => N-Acylsphingosine. Dihydroceramide + 2 Ferrocytochrome b5 + Oxygen + 2 H+ <=> N-Acylsphingosine + 2 Ferricytochrome b5 + 2 H2O (R06519, EC 1.14.19.17). Catalysed by sphingolipid 4-desaturase/C4-monooxygenase: ifc (100746260).
5) N-Acylsphingosine => Sphingosine. N-Acylsphingosine + H2O <=> Fatty acid + Sphingosine (R01494, EC 3.5.1.23). Catalysed by alkaline ceramidase: bwa (100746898); neutral ceramidase: CDase (100747808).

## Sphingosine degradation (module M00100, complete in this genome)
1) Sphingosine => Sphingosine 1-phosphate. Sphingosine + ATP <=> Sphingosine 1-phosphate + ADP (R01926, EC 2.7.1.91). Catalysed by sphingosine kinase: Sk2 (100746202).
2) Sphingosine 1-phosphate => Ethanolamine phosphate. Sphingosine 1-phosphate <=> Ethanolamine phosphate + Hexadecenal (R06516, EC 4.1.2.27). Catalysed by sphinganine-1-phosphate aldolase: Sply (100748519).

## Further reactions
* N-Acylsphingosine => Glucosylceramide. UDP-glucose + N-Acylsphingosine <=> UDP + Glucosylceramide (R01497, EC 2.4.1.80). Catalysed by ceramide glucosyltransferase: GlcT (100742026).
* Dihydroceramide => Sphinganine. Dihydroceramide + H2O <=> Fatty acid + Sphinganine (R06518, EC 3.5.1.23). Catalysed by neutral ceramidase: CDase.
* Sphinganine => Sphinganine 1-phosphate. ATP + Sphinganine <=> ADP + Sphinganine 1-phosphate (R02976, EC 2.7.1.91). Catalysed by sphingosine kinase: Sk2.
* Sphinganine 1-phosphate => Ethanolamine phosphate. Sphinganine 1-phosphate <=> Ethanolamine phosphate + Hexadecanal (R02464, EC 4.1.2.27). Catalysed by sphinganine-1-phosphate aldolase: Sply.
* Sphinganine 1-phosphate => Sphinganine. Sphinganine 1-phosphate + H2O <=> Sphinganine + Orthophosphate (R06520, EC 3.1.3.4). Catalysed by phospholipid phosphatase: 100743040, wun (100747243); sphingosine-1-phosphate phosphatase 1: 100741057.
* Phytoceramide => Phytosphingosine. Phytoceramide + H2O <=> Fatty acid + Phytosphingosine (R06528, EC 3.5.1.23). Catalysed by neutral ceramidase: CDase.
* N-Acylsphingosine => Ceramide 1-phosphate. ATP + N-Acylsphingosine <=> ADP + Ceramide 1-phosphate (R01495, EC 2.7.1.138). Catalysed by ceramide kinase: Cerk (100746104).
* Ceramide 1-phosphate => N-Acylsphingosine. Ceramide 1-phosphate + H2O <=> N-Acylsphingosine + Orthophosphate (R06522, EC 3.1.3.4). Catalysed by phospholipid phosphatase: 100743040, wun; sphingosine-1-phosphate phosphatase 1: 100741057.
* N-Acylsphingosine => Ceramide phosphoethanolamine. CDP-ethanolamine + N-Acylsphingosine <=> CMP + Ceramide phosphoethanolamine (R01503, EC 2.7.8.48). Catalysed by ceramide phosphoethanolamine synthase: Cpes (105680864).
* Sphingomyelin => N-Acylsphingosine. Sphingomyelin + H2O <=> N-Acylsphingosine + Choline phosphate (R02541, EC 3.1.4.12). Catalysed by sphingomyelin phosphodiesterase: 100749425; sphingomyelin phosphodiesterase 2: nSMase (100745539); sphingomyelin phosphodiesterase 4: 100744091.
* N-Acylsphingosine <=> Sphingomyelin. N-Acylsphingosine + Phosphatidylcholine <=> Sphingomyelin + 1,2-Diacyl-sn-glycerol (R08969, EC 2.7.8.27). Catalysed by sphingomyelin synthase / ceramide phosphoethanolamine synthase / phosphatidylethanolamine phospholipase C: 100743987.
* N-Acylsphingosine => Ceramide phosphoethanolamine. Phosphatidylethanolamine + N-Acylsphingosine <=> Ceramide phosphoethanolamine + 1,2-Diacyl-sn-glycerol (R13541, EC 2.7.8.48). Catalysed by sphingomyelin synthase / ceramide phosphoethanolamine synthase / phosphatidylethanolamine phospholipase C: 100743987; ceramide phosphoethanolamine synthase / phosphatidylethanolamine phospholipase C: SMSr (100745139).
* Sphingosine => N-Acylsphingosine. Acyl-CoA + Sphingosine <=> CoA + N-Acylsphingosine (R01496, EC 2.3.1.291). Catalysed by sphingoid base N-palmitoyltransferase: schlank.
* Glucosylceramide => N-Acylsphingosine. Glucosylceramide + H2O <=> D-Glucose + N-Acylsphingosine (R01498, EC 3.2.1.45). Catalysed by glucosylceramidase: 100749362, 100749484.
* Lactosylceramide => Glucosylceramide. Lactosylceramide + H2O <=> Glucosylceramide + D-Galactose (R03355, EC 3.2.1.23). Catalysed by beta-galactosidase: 100742348.
* Gangliotriaosylceramide-II3 sulfate => Lactosylceramide sulfate. Gangliotriaosylceramide-II3 sulfate + H2O <=> Lactosylceramide sulfate + N-Acetyl-D-galactosamine (R12963, EC 3.2.1.52). Catalysed by hexosaminidase: 100744365, Hexo1 (100747192).
* Sphingosine 1-phosphate => Sphingosine. Sphingosine 1-phosphate + H2O <=> Sphingosine + Orthophosphate (R06521, EC 3.1.3.4). Catalysed by phospholipid phosphatase: 100743040, wun; sphingosine-1-phosphate phosphatase 1: 100741057.
* Globoside => alpha-D-Galactosyl-(1->4)-beta-D-galactosyl-(1->4)-beta-D-glucosyl-(1<->1)-ceramide. alpha-D-Galactosyl-(1->4)-beta-D-galactosyl-(1->4)-beta-D-glucosyl-(1<->1)-ceramide + N-Acetyl-D-galactosamine <=> Globoside + H2O (R04184, EC 3.2.1.52). Catalysed by hexosaminidase: 100744365, Hexo1.
* D-Galactosyl-N-acetyl-D-galactosaminyl-(N-acetylneuraminyl)-D-galactosyl-D-glucosylceramide => N-Acetyl-D-galactosaminyl-(N-acetylneuraminyl)-D-galactosyl-D-glucosylceramide. D-Galactosyl-N-acetyl-D-galactosaminyl-(N-acetylneuraminyl)-D-galactosyl-D-glucosylceramide + H2O <=> N-Acetyl-D-galactosaminyl-(N-acetylneuraminyl)-D-galactosyl-D-glucosylceramide + D-Galactose (R04633, EC 3.2.1.23). Catalysed by beta-galactosidase: 100742348.
* N-Acetyl-D-galactosaminyl-(N-acetylneuraminyl)-D-galactosyl-D-glucosylceramide => GM3. N-Acetyl-D-galactosaminyl-(N-acetylneuraminyl)-D-galactosyl-D-glucosylceramide + H2O <=> GM3 + N-Acetyl-D-galactosamine (R04586, EC 3.2.1.52). Catalysed by hexosaminidase: 100744365, Hexo1.
* GA1 => GA2. GA1 + H2O <=> GA2 + D-Galactose (R05112, EC 3.2.1.23). Catalysed by beta-galactosidase: 100742348.
* GA2 => Lactosylceramide. GA2 + H2O <=> Lactosylceramide + N-Acetyl-D-galactosamine (R03492, EC 3.2.1.52). Catalysed by hexosaminidase: 100744365, Hexo1.
* D-Glucosylsphingosine => Sphingosine. D-Glucosylsphingosine + H2O <=> D-Glucose + Sphingosine (R13178, EC 3.2.1.45). Catalysed by glucosylceramidase: 100749362, 100749484.

## Other genes on the map
* Sap-r (100743211): prosaposin [K12382]

## Modules complete in this genome
* Sphingosine biosynthesis (M00099)
* Sphingosine degradation (M00100)
* Ceramide biosynthesis (M00094)
